One subsystem of AGORA2 Centipeda periodontii DSM 2778, a genome-scale metabolic model of Centipeda periodontii DSM 2778, version 2.01: 7 reactions and 4 genes.

1. 5aizc decarboxylase, EC 4.1.1.21
   5-amino-1-(5-phospho-D-ribosyl)imidazole-4-carboxylate + H+ -> 5-amino-1-(5-phospho-D-ribosyl)imidazole + CO2  (cytosol)
   Genes: (unknown gene and HMPREF9081_RS06805) or HMPREF9081_RS06805
   MetaNetX MNXR81638

2. Purine-Nucleoside Phosphorylase (Deoxyadenosine), EC 2.4.2.1
   2-deoxyadenosine + phosphate <-> 2-Deoxy-D-ribose 1-phosphate + Adenine  (cytosol)
   Genes: HMPREF9081_RS09440 or HMPREF9081_RS05535
   Rhea 27745; KEGG R02557; MetaNetX MNXR103344

3. Purine-Nucleoside Phosphorylase (Deoxyguanosine), EC 2.4.2.1, 2.4.2.4
   Deoxyguanosine + phosphate <-> 2-Deoxy-D-ribose 1-phosphate + Guanine  (cytosol)
   Genes: HMPREF9081_RS09440 or HMPREF9081_RS05535
   Rhea 27741; KEGG R01969; MetaNetX MNXR103346

4. Purine-Nucleoside Phosphorylase (Deoxyinosine), EC 2.4.2.1, 2.4.2.4
   Deoxyinosine + phosphate <-> 2-Deoxy-D-ribose 1-phosphate + Hypoxanthine  (cytosol)
   Genes: HMPREF9081_RS05535 or HMPREF9081_RS09440
   Rhea 27753; KEGG R02748; MetaNetX MNXR103348

5. Purine-Nucleoside Phosphorylase (Inosine), EC 2.4.2.1, 2.4.2.15
   Inosine + phosphate <-> Hypoxanthine + alpha-D-Ribose 1-phosphate  (cytosol)
   Genes: HMPREF9081_RS05535 or HMPREF9081_RS09440
   Rhea 27649; KEGG R01863; MetaNetX MNXR103347

6. Purine-Nucleoside Phosphorylase (Guanosine), EC 2.4.2.1, 2.4.2.15
   Guanosine + phosphate <-> Guanine + alpha-D-Ribose 1-phosphate  (cytosol)
   Genes: HMPREF9081_RS05535 or HMPREF9081_RS09440
   Rhea 13236; KEGG R02147; MetaNetX MNXR103345

7. Xanthine phosphoribosyltransferase, reversible, EC 2.4.2.22, 2.4.2.8
   Diphosphate + Xanthosine 5-phosphate <-> 5-Phospho-alpha-D-ribose 1-diphosphate + Xanthine  (cytosol)
   Genes: HMPREF9081_RS10155
   MetaNetX MNXR70076

Subsystem: Purine catabolism